MapMan bin: Protein biosynthesis > aminoacyl-tRNA synthetase activities > glycine-tRNA ligase
Species: Malus domestica
Database: MapMan bin assignment (PLAZA 5.0)
Identifier: 17.2.9
Parent bin: Protein biosynthesis > aminoacyl-tRNA synthetase activities

Genes assigned to this bin (4):
- MD07G1109400
- MD13G1131000
- MD16G1141200
- MD13G1145800
